MapMan bin: Chromatin organisation > post-translational histone modification > histone phosphorylation > protein kinase (AURORA)
Species: Prasinoderma coloniale
Database: MapMan bin assignment (PLAZA 5.0)
Identifier: 12.3.5.1
Parent bin: Chromatin organisation > post-translational histone modification > histone phosphorylation

Genes assigned to this bin (1):
- PRCOL_00004186
